# RNA biosynthesis > RNA polymerase II-dependent transcription > transcription co-activation > MEDIATOR complex > regulatory kinase module > component MED13

Organism: Acer truncatum
Source: MapMan bin assignment (PLAZA 5.0)

Genes assigned to this bin (1):
- Atru.chr3.2095

Identifier: 15.3.4.4.4.2
Parent bin: RNA biosynthesis > RNA polymerase II-dependent transcription > transcription co-activation > MEDIATOR complex > regulatory kinase module
